# Protein homeostasis > ubiquitin-proteasome system > ubiquitin-fold protein conjugation > ubiquitin conjugation (ubiquitylation) > ubiquitin-ligase E3 activities > RING-domain E3 ligase activities > E3 ubiquitin ligase (FLY)

Organism: Oropetium thomaeum
Source: MapMan bin assignment (PLAZA 5.0)

Genes assigned to this bin (1):
- Ot_Chr7_g13410

Identifier: 19.2.2.1.4.3.8
Parent bin: Protein homeostasis > ubiquitin-proteasome system > ubiquitin-fold protein conjugation > ubiquitin conjugation (ubiquitylation) > ubiquitin-ligase E3 activities > RING-domain E3 ligase activities
